Oxidative phosphorylation in Leucauge venusta

Class: Energy metabolism. Proteins placed by automatic annotation (unreviewed entries).

Member: cytochrome-c oxidase (EC 7.1.1.9). Genes: CO1 (Q4PU65), COI (A0A2I7ZFS3)
  4 Fe(II)-[cytochrome c] + O2 + 8 H(+)(in) = 4 Fe(III)-[cytochrome c] + 2 H2O + 4 H(+)(out) [RHEA:11436]
